A KEGG organism pathway
Organism: Methylomonas koyamae (Prokaryotes > Bacteria > other Gammaproteobacteria > Methylomonas)
Projected from a reference pathway through KEGG orthologs, so not all of it need apply to this organism.

Interactions and regulation (reference wiring, genes placed by orthology)
* MKLM6_0556 [cheA] group (MKLM6_0556 [cheA], MKLM6_1996 [cheA], MKLM6_2037 [cheA], MKLM6_4090 [cheA]) activates MKLM6_0554 [cheY] group (MKLM6_0554 [cheY], MKLM6_1995 [cheY], MKLM6_2028 [cheY], MKLM6_2035 [cheY], MKLM6_3858 [cheY], MKLM6_4092 [cheY]), MKLM6_0557 [cheB] group (MKLM6_0557 [cheB], MKLM6_2004 [cheB], MKLM6_4085 [cheB], MKLM6_1907 [cheBR]) and MKLM6_3682 [cheV] by phosphorylation.
* MKLM6_0557 [cheB] group activates and inhibits MKLM6_0079 [mcp] group (MKLM6_0079 [mcp], MKLM6_0330 [mcp], MKLM6_0437 [mcp], MKLM6_1291 [mcp], MKLM6_1357 [mcp], MKLM6_1627 [mcp], MKLM6_1998 [mcp], MKLM6_2005 [mcp], MKLM6_2034 [mcp], MKLM6_2038 [mcp], MKLM6_2041 [mcp], MKLM6_2124 [mcp], MKLM6_3721 [mcp], MKLM6_4089 [mcp], MKLM6_4093 [mcp]) and MKLM6_2903 [aer] by demethylation.
* MKLM6_2903 [aer] activates the complex of MKLM6_0561 [cheW] group (MKLM6_0561 [cheW], MKLM6_0562 [cheW], MKLM6_1997 [cheW], MKLM6_1999 [cheW], MKLM6_2039 [cheW], MKLM6_4088 [cheW]) + MKLM6_0556 [cheA] group.
* MKLM6_0079 [mcp] group activates the complex of MKLM6_0561 [cheW] group + MKLM6_0556 [cheA] group.
* MKLM6_0554 [cheY] group acts indirectly on the complex of MKLM6_0544 [fliN] + MKLM6_0543 [fliM] + MKLM6_2707 [fliG].
* The complex of MKLM6_0544 [fliN] + MKLM6_0543 [fliM] + MKLM6_2707 [fliG] acts indirectly on the complex of MKLM6_0236 [motA]/MKLM6_0558 [motA] + MKLM6_0235 [motB]/MKLM6_0559 [motB].
* MKLM6_1190 [cheD] group (MKLM6_1190 [cheD], MKLM6_2003 [cheD], MKLM6_2032 [cheD], MKLM6_4086 [cheD]) activates MKLM6_0079 [mcp] group and MKLM6_2903 [aer].
* MKLM6_2002 [cheR] group (MKLM6_2002 [cheR], MKLM6_2033 [cheR], MKLM6_3683 [cheR], MKLM6_4087 [cheR], MKLM6_1907 [cheBR]) activates and inhibits MKLM6_0079 [mcp] group and MKLM6_2903 [aer] by methylation.
* MKLM6_0555 [cheZ] inhibits MKLM6_0554 [cheY] group by dephosphorylation.
* MKLM6_0544 [fliN] inhibits MKLM6_0554 [cheY] group by dephosphorylation.

Genes
* MKLM6_0079: Methyl-accepting chemotaxis protein [K03406]
* MKLM6_0330: Methyl-accepting chemotaxis sensory transducer [K03406]
* MKLM6_0437: histidine kinase [K03406]
* MKLM6_1291: chemotaxis protein [K03406]
* MKLM6_1357: methyl-accepting chemotaxis protein [K03406]
* MKLM6_1627: hypothetical protein [K03406]
* MKLM6_1998: chemotaxis protein [K03406]
* MKLM6_2005: chemotaxis protein [K03406]
* MKLM6_2034: Putative methyl-accepting chemotaxis sensory transducer [K03406]
* MKLM6_2038: methyl-accepting chemotaxis protein [K03406]
* MKLM6_2041: hypothetical protein [K03406]
* MKLM6_2124: chemotaxis protein [K03406]
* MKLM6_3721: hypothetical protein [K03406]
* MKLM6_4089: hypothetical protein [K03406]
* MKLM6_4093: chemotaxis protein [K03406]
* MKLM6_2903: aerotaxis receptor [K03776]
* MKLM6_0556: chemotaxis protein CheA [K03407; EC 2.7.13.3]
* MKLM6_1996: chemotaxis protein CheA [K03407; EC 2.7.13.3]
* MKLM6_2037: chemotaxis protein CheW [K03407; EC 2.7.13.3]
* MKLM6_4090: chemotaxis protein CheA [K03407; EC 2.7.13.3]
* MKLM6_0561: chemotaxis protein CheW [K03408]
* MKLM6_0562: chemotaxis protein CheW [K03408]
* MKLM6_1997: chemotaxis protein CheW [K03408]
* MKLM6_1999: chemotaxis protein CheW [K03408]
* MKLM6_2039: chemotaxis protein CheW [K03408]
* MKLM6_4088: chemotaxis protein CheW [K03408]
* MKLM6_0554: response regulator [K03413]
* MKLM6_1995: Fis family transcriptional regulator [K03413]
* MKLM6_2028: chemotaxis protein CheY [K03413]
* MKLM6_2035: two-component system response regulator [K03413]
* MKLM6_3858: chemotaxis protein CheY [K03413]
* MKLM6_4092: Response regulator receiver protein [K03413]
* MKLM6_0555: chemotaxis protein CheZ [K03414]
* MKLM6_0557: Chemotaxis response regulator protein-glutamate methylesterase CheB [K03412; EC 3.1.1.61, 3.5.1.44]
* MKLM6_2004: chemotaxis response regulator protein-glutamate methylesterase [K03412; EC 3.1.1.61, 3.5.1.44]
* MKLM6_4085: Chemotaxis response regulator protein-glutamate methylesterase [K03412; EC 3.1.1.61, 3.5.1.44]
* MKLM6_1907: chemotaxis protein [K13924; EC 2.1.1.80, 3.1.1.61]
* MKLM6_3682: chemotaxis protein CheW [K03415]
* MKLM6_1190: chemotaxis protein CheD [K03411; EC 3.5.1.44]
* MKLM6_2003: chemotaxis protein CheD [K03411; EC 3.5.1.44]
* MKLM6_2032: chemotaxis protein CheD [K03411; EC 3.5.1.44]
* MKLM6_4086: putative chemoreceptor glutamine deamidase CheD [K03411; EC 3.5.1.44]
* MKLM6_2002: chemotaxis protein CheR [K00575; EC 2.1.1.80]
* MKLM6_2033: SAM-dependent methyltransferase [K00575; EC 2.1.1.80]
* MKLM6_3683: hypothetical protein [K00575; EC 2.1.1.80]
* MKLM6_4087: SAM-dependent methyltransferase [K00575; EC 2.1.1.80]
* MKLM6_2707: flagellar motor switch protein FliG [K02410]
* MKLM6_0543: flagellar motor switch protein FliM [K02416]
* MKLM6_0544: Flagellar motor switch protein FliN [K02417]
* MKLM6_0236: flagellar motor protein MotA [K02556]
* MKLM6_0558: flagellar motor protein MotA [K02556]
* MKLM6_0235: flagellar motor protein MotB [K02557]
* MKLM6_0559: flagellar motor protein MotB [K02557]

The pathway described above: Bacterial chemotaxis - Methylomonas koyamae
KEGG pathway mko02030
Class: Cellular Processes > Cell motility

Chemotaxis is the process by which cells sense chemical gradients in their environment and then move towards more favorable conditions. In chemotaxis, events at the receptors control autophosphorylation of the CheA histidine kinase, and the phosphohistidine is the substrate for the response regulator CheY, which catalyzes the transfer of the phosphoryl group to a conserved aspartate. The resulting CheY-P can interact with the switch mechanism in the motor. This interaction causes a change in behavior, such as in direction or speed of rotation of flagella.
